phosphatidylcholine biosynthesis IV in Ectocarpus fasciculatus
Subsystem of 16bestgem Ectocarpus fasciculatus MALE, a genome-scale metabolic model of Ectocarpus fasciculatus. It holds 3 reactions and 4 genes.

1. phosphoethanolamine N-methyltransferase (2.1.1.103-RXN)
   S-adenosyl-L-methionine + O-phosphoethanolamine → H+ + S-adenosyl-L-homocysteine + N-methylethanolamine phosphate  (cytosol)
   Genes: (E_fasciculatus_M_contig158_4359_1) or (E_fasciculatus_M_contig4_12318_1) or (E_fasciculatus_M_contig52_14401_1 and E_fasciculatus_M_contig68_16319_1)

2. phosphoethanolamine N-methyltransferase (RXN-5642)
   S-adenosyl-L-methionine + N-methylethanolamine phosphate → H+ + N-dimethylethanolamine phosphate + S-adenosyl-L-homocysteine  (cytosol)
   Genes: (E_fasciculatus_M_contig158_4359_1) or (E_fasciculatus_M_contig4_12318_1) or (E_fasciculatus_M_contig52_14401_1 and E_fasciculatus_M_contig68_16319_1)

3. phosphatidyl-N-dimethylethanolamine N-methyltransferase (RXN4FS-2)
   S-adenosyl-L-methionine + a phosphatidyl-N-dimethylethanolamine → a phosphatidylcholine + S-adenosyl-L-homocysteine + H+  (cytosol)
   Genes: E_fasciculatus_M_contig52_14401_1 and E_fasciculatus_M_contig68_16319_1

Genes: E_fasciculatus_M_contig158_4359_1, E_fasciculatus_M_contig4_12318_1, E_fasciculatus_M_contig52_14401_1, E_fasciculatus_M_contig68_16319_1